# Cutin, suberine and wax biosynthesis - Acinetobacter portensis
KEGG pathway apot00073
Organism: Acinetobacter portensis (Prokaryotes > Bacteria > other Gammaproteobacteria > Acinetobacter)
The steps and any description are KEGG's general ones. This genome's genes are matched to them by orthology.
Class: Metabolism > Lipid metabolism

[Reactions]
Long-chain acyl-CoA => Long-chain aldehyde. Long-chain aldehyde + CoA + NADP+ <=> Long-chain acyl-CoA + NADPH + H+ (R02620, EC 1.2.1.-). Catalysed by fatty acyl-CoA reductase: MZO21_01030.
Long-chain acyl-CoA + Primary alcohol => Wax ester. Long-chain acyl-CoA + Long-chain alcohol <=> CoA + Wax ester (R13459, EC 2.3.1.75). Catalysed by wax synthase / diacylglycerol O-acyltransferase: MZO21_03395.
